Folate biosynthesis in Paludicola MB14-C6

Genome GCF_030908625.1 (Clostridia); 2 of 9 orthologous groups present.

- NIF3, GTP cyclohydrolase II (COG0327; EC 3.5.4.16): RBG61_RS13785 (WP_307944446.1, 250 aa)
- FolC, Folylpolyglutamate synthase/Dihydrofolate synthase (COG0285; EC 6.3.2.12;EC 6.3.2.17): RBG61_RS04815 (WP_307946254.1, 428 aa)
Not found in this genome: FolE (COG0302), FolE2 (COG1469), PhoA (COG1785), FolB (COG1539), FolK (COG0801), FolP (COG0294), FolA (COG0262)
